Hydrogen sulfide biosynthesis in Lacibacter sediminis

Class: Sulfur metabolism. Proteins placed by automatic annotation (unreviewed entries).

Sub-pathway: sulfite from sulfate
Step 2 of 3: adenylyl-sulfate kinase (EC 2.7.1.25). Genes: cysC (H4075_18205, A0A7G5XET2)
  adenosine 5'-phosphosulfate + ATP = 3'-phosphoadenylyl sulfate + ADP + H(+) [RHEA:24152]
